Organism: Homo sapiens

Components:
1. DNPH1 (5-hydroxymethyl-dUMP N-hydrolase, UniProt O43598)
2. FOS (Protein c-Fos, UniProt P01100)
3. JUN (Transcription factor Jun, UniProt P05412)
4. ATF2 (Cyclic AMP-dependent transcription factor ATF-2, UniProt P15336)
5. FOSL1 (Fos-related antigen 1, UniProt P15407)
6. FOSL2 (Fos-related antigen 2, UniProt P15408)
7. JUNB (Transcription factor JunB, UniProt P17275)
8. JUND (Transcription factor JunD, UniProt P17535)
9. ATF7 (Cyclic AMP-dependent transcription factor ATF-7, UniProt P17544)
10. ATF3 (Cyclic AMP-dependent transcription factor ATF-3, UniProt P18847)
11. ETV5 (ETS translocation variant 5, UniProt P41161)
12. ETV1 (ETS translocation variant 1, UniProt P50549)
13. UBE2E1 (Ubiquitin-conjugating enzyme E2 E1, UniProt P51965)
14. FOSB (Protein FosB, UniProt P53539)
15. CREB5 (Cyclic AMP-responsive element-binding protein 5, UniProt Q02930)
16. DET1 (DET1 homolog, UniProt Q7L5Y6)
17. STK40 (Serine/threonine-protein kinase 40, UniProt Q8N2I9)
18. COP1 (E3 ubiquitin-protein ligase COP1, UniProt Q8NHY2)
19. TRIB2 (Tribbles homolog 2, UniProt Q92519)
20. ROBO3 (Roundabout homolog 3, UniProt Q96MS0)
21. TRIB1 (Tribbles homolog 1, UniProt Q96RU8)

hu.MAP: huMAP3_10133.1
Evidence: machine learning method evidence used in automatic assertion (ECO:0008004)

Complex: Predicted complex ATF2-ATF3-ATF7-COP1 and others
Complex Portal accession: CPX-18159